# RNA biosynthesis > RNA polymerase II-dependent transcription > transcription co-activation > TFIId complex > component HAF/TAF1

Organism: Glycine max
Source: MapMan bin assignment (MapMan store resource 533)

Genes assigned to this bin (2):
- LOC100780733 (transcription initiation factor TFIID subunit 1)
- LOC100783866 (transcription initiation factor TFIID subunit 1)

Identifier: 15.3.4.2.2
Parent bin: RNA biosynthesis > RNA polymerase II-dependent transcription > transcription co-activation > TFIId complex
